Pathway: kynurenine metabolic pathway
Species: Chlorocebus sabaeus
Database: Rat Genome Database Pathway Ontology annotations
Description: Those enzymatic reactions involved in the synthesis, utilization or degradation of kynurenine, a product of tryptophan degradation pathway. Kynurenine and its metabolites play important roles in the nervous system and also in immunity.
Identifier: PW:0001282
Parent terms: is a tryptophan degradation pathway
Evidence codes: ISO sequence orthology

Genes annotated directly (12):
- AADAT (aminoadipate aminotransferase): ISO PMID:19826765
- ACMSD (aminocarboxymuconate semialdehyde decarboxylase): ISO PMID:25773161
- AFMID (arylformamidase): ISO PMID:25773161
- GOT2 (glutamic-oxaloacetic transaminase 2): ISO PMID:19826765
- HAAO (3-hydroxyanthranilate 3,4-dioxygenase): ISO PMID:25773161
- IDO1 (indoleamine 2,3-dioxygenase 1): ISO PMID:25773161
- IDO2 (indoleamine 2,3-dioxygenase 2): ISO PMID:25773161
- KMO (kynurenine 3-monooxygenase): ISO PMID:25773161
- KYAT1 (kynurenine aminotransferase 1): ISO PMID:19826765
- KYAT3 (kynurenine aminotransferase 3): ISO PMID:19826765
- KYNU (kynureninase): ISO PMID:25773161
- TDO2 (tryptophan 2,3-dioxygenase): ISO PMID:25773161
